DNA replication in Calonectris borealis

Class: Genetic information processing. Proteins placed by automatic annotation (unreviewed entries).

Member: ribonucleoside-diphosphate reductase (EC 1.17.4.1). Genes: Rrm1 (CALBOR_R11779, A0A7L3XBA8)
  a 2'-deoxyribonucleoside 5'-diphosphate + [thioredoxin]-disulfide + H2O = a ribonucleoside 5'-diphosphate + [thioredoxin]-dithiol [RHEA:23252]
